Organism: Homo sapiens
Modification: phosphorylation
Evidence: text mining, prediction, high-throughput screens or automatic expansion of pathway diagrams; not curated as such by hand; the effect may be indirect

Proteins and sites reported downstream:
- RELA: Ser536 [REACH; PMID 28710382]

Upstream protein: UNC5A
Protein name: Netrin receptor UNC5A